Organism: Streptomyces regalis. Proteins placed by automatic annotation (unreviewed entries).

Member: cytochrome-c oxidase (EC 7.1.1.9). Genes: ADL12_12460 (A0A0X3V922), ADL12_00885 (A0A0X3VRI5)
  4 Fe(II)-[cytochrome c] + O2 + 8 H(+)(in) = 4 Fe(III)-[cytochrome c] + 2 H2O + 4 H(+)(out) [RHEA:11436]

Pathway: oxidative phosphorylation (energy metabolism) in Streptomyces regalis.
